Organism: Terriglobus roseus. Proteins placed by automatic annotation (unreviewed entries).

Sub-pathway: oxaloacetate from (S)-malate (quinone route)
Step 1 of 1: malate dehydrogenase (quinone) (EC 1.1.5.4). Genes: mqo (SAMN05444167_2105, A0A1G7K919)
  (S)-malate + a quinone = a quinol + oxaloacetate [RHEA:46012]

Sub-pathway: isocitrate from oxaloacetate
Step 1 of 2: citrate synthase (unknown stereospecificity) (EC 2.3.3.16); citrate (Si)-synthase (EC 2.3.3.1). Genes: SAMN05444167_0091 (A0A1G7ETK9)
  oxaloacetate + acetyl-CoA + H2O = citrate + CoA + H(+) [RHEA:16845]
Step 2 of 2: aconitate hydratase (EC 4.2.1.3). Genes: SAMN05444167_3012 (A0A1G7N581)
  citrate = D-threo-isocitrate [RHEA:10336]

Sub-pathway: succinate from succinyl-CoA (ligase route)
Step 1 of 1: succinate--CoA ligase (ADP-forming) (EC 6.2.1.5); succinate--CoA ligase (GDP-forming) (EC 6.2.1.4). Genes: sucD (SAMN05444167_0025, A0A1G7ELL8), sucC (SAMN05444167_0026, A0A1G7EMG7)
  succinate + ATP + CoA = succinyl-CoA + ADP + phosphate [RHEA:17661]
  GTP + succinate + CoA = succinyl-CoA + GDP + phosphate [RHEA:22120]

Pathway: tricarboxylic acid cycle (carbohydrate metabolism) in Terriglobus roseus.
